# Citrate cycle (TCA cycle) - Dendronephthya gigantea (soft corals)
KEGG pathway dgt00020
Organism: Dendronephthya gigantea (soft corals) (Eukaryotes > Animals > other Eumetazoa > Cnidarians)
Genes are placed on KEGG's reference pathway by orthology. The organism may not use every step.
Class: Metabolism > Carbohydrate metabolism

Citrate cycle (TCA cycle, Krebs cycle) (module M00009, complete in this genome):
1) Acetyl-CoA + Oxaloacetate <=> Citrate. Citrate + CoA <=> Acetyl-CoA + H2O + Oxaloacetate (R00351, EC 2.3.3.1). Catalysed by citrate synthase: 114522120.
2) Citrate <=> Isocitrate. Citrate <=> cis-Aconitate + H2O (R01325, EC 4.2.1.3). Catalysed by aconitate hydratase: 114519537, 114522825. Then: Isocitrate <=> cis-Aconitate + H2O (R01900, EC 4.2.1.3). Catalysed by aconitate hydratase: 114519537, 114522825. Alternatively: Citrate <=> Isocitrate (R01324, EC 4.2.1.3). Catalysed by aconitate hydratase: 114519537, 114522825.
3) Isocitrate => 2-Oxoglutarate. Isocitrate + NADP+ <=> Oxalosuccinate + NADPH + H+ (R01899, EC 1.1.1.42). Catalysed by isocitrate dehydrogenase: 114518186, 114522630. Then: Oxalosuccinate <=> 2-Oxoglutarate + CO2 (R00268, EC 1.1.1.42). Catalysed by isocitrate dehydrogenase: 114518186, 114522630. Alternatively: Isocitrate + NADP+ <=> 2-Oxoglutarate + CO2 + NADPH + H+ (R00267, EC 1.1.1.42). Catalysed by isocitrate dehydrogenase: 114518186, 114522630. Alternatively: Isocitrate + NAD+ <=> 2-Oxoglutarate + CO2 + NADH + H+ (R00709, EC 1.1.1.41). Catalysed by isocitrate dehydrogenase (NAD+): 114516107, 114522475, 114528098, 114540552.
4) 2-Oxoglutarate + Enzyme N6-(lipoyl)lysine => [Dihydrolipoyllysine-residue succinyltransferase] S-succinyldihydrolipoyllysine. 2-Oxoglutarate + Thiamin diphosphate <=> 3-Carboxy-1-hydroxypropyl-ThPP + CO2 (R00621, EC 1.2.4.2). Catalysed by 2-oxoglutarate dehydrogenase E1 component: 114527667. Then: 3-Carboxy-1-hydroxypropyl-ThPP + Enzyme N6-(lipoyl)lysine <=> [Dihydrolipoyllysine-residue succinyltransferase] S-succinyldihydrolipoyllysine + Thiamin diphosphate (R03316, EC 1.2.4.2). Catalysed by 2-oxoglutarate dehydrogenase E1 component: 114527667. Alternatively: 2-Oxoglutarate + Enzyme N6-(lipoyl)lysine <=> [Dihydrolipoyllysine-residue succinyltransferase] S-succinyldihydrolipoyllysine + CO2 (R01700, EC 1.2.4.2). Catalysed by 2-oxoglutarate dehydrogenase E1 component: 114527667.
5) [Dihydrolipoyllysine-residue succinyltransferase] S-succinyldihydrolipoyllysine <=> Succinyl-CoA + Enzyme N6-(dihydrolipoyl)lysine. Succinyl-CoA + Enzyme N6-(dihydrolipoyl)lysine <=> CoA + [Dihydrolipoyllysine-residue succinyltransferase] S-succinyldihydrolipoyllysine (R02570, EC 2.3.1.61). Catalysed by 2-oxoglutarate dehydrogenase E2 component (dihydrolipoamide succinyltransferase): 114522169.
6) Enzyme N6-(dihydrolipoyl)lysine <=> Enzyme N6-(lipoyl)lysine. Enzyme N6-(dihydrolipoyl)lysine + NAD+ <=> Enzyme N6-(lipoyl)lysine + NADH + H+ (R07618, EC 1.8.1.4). Catalysed by dihydrolipoyl dehydrogenase: 114521513.
7) Succinyl-CoA <=> Succinate. GTP + Succinate + CoA <=> GDP + Orthophosphate + Succinyl-CoA (R00432, EC 6.2.1.4). Catalysed by succinyl-CoA synthetase alpha subunit: 114516023; succinyl-CoA synthetase beta subunit: 114521662, 114524475. Alternatively: ITP + Succinate + CoA <=> IDP + Orthophosphate + Succinyl-CoA (R00727, EC 6.2.1.4). Catalysed by succinyl-CoA synthetase alpha subunit: 114516023; succinyl-CoA synthetase beta subunit: 114521662, 114524475.
8) Succinate <=> Fumarate. Quinone + Succinate <=> Hydroquinone + Fumarate (R02164, EC 1.3.5.1). Catalysed by succinate dehydrogenase (ubiquinone) flavoprotein subunit: 114526967; succinate dehydrogenase (ubiquinone) iron-sulfur subunit: 114518424; succinate dehydrogenase (ubiquinone) cytochrome b560 subunit: 114529735; succinate dehydrogenase (ubiquinone) membrane anchor subunit: 114524987.
9) Fumarate <=> (S)-Malate. (S)-Malate <=> Fumarate + H2O (R01082, EC 4.2.1.2). Catalysed by fumarate hydratase, class II: 114532451.
10) (S)-Malate <=> Oxaloacetate. (S)-Malate + NAD+ <=> Oxaloacetate + NADH + H+ (R00342, EC 1.1.1.37). Catalysed by malate dehydrogenase: 114520069; malate dehydrogenase: 114523664.

Pyruvate oxidation, pyruvate => acetyl-CoA (module M00307, complete in this genome):
1) Pyruvate + Thiamin diphosphate => 2-(alpha-Hydroxyethyl)thiamine diphosphate. Pyruvate + Thiamin diphosphate <=> 2-(alpha-Hydroxyethyl)thiamine diphosphate + CO2 (R00014, EC 1.2.4.1). Catalysed by pyruvate dehydrogenase E1 component subunit alpha: 114534551; pyruvate dehydrogenase E1 component subunit beta: 114537583.
2) 2-(alpha-Hydroxyethyl)thiamine diphosphate + Enzyme N6-(lipoyl)lysine <=> [Dihydrolipoyllysine-residue acetyltransferase] S-acetyldihydrolipoyllysine + Thiamin diphosphate (R03270, EC 1.2.4.1). Catalysed by pyruvate dehydrogenase E1 component subunit alpha: 114534551; pyruvate dehydrogenase E1 component subunit beta: 114537583.
3) [Dihydrolipoyllysine-residue acetyltransferase] S-acetyldihydrolipoyllysine <=> Acetyl-CoA + Enzyme N6-(dihydrolipoyl)lysine. Acetyl-CoA + Enzyme N6-(dihydrolipoyl)lysine <=> CoA + [Dihydrolipoyllysine-residue acetyltransferase] S-acetyldihydrolipoyllysine (R02569, EC 2.3.1.12). Catalysed by pyruvate dehydrogenase E2 component (dihydrolipoyllysine-residue acetyltransferase): 114527488.
* Alternative to steps 1-3: Pyruvate => Acetyl-CoA. Pyruvate + CoA + NAD+ <=> Acetyl-CoA + CO2 + NADH + H+ (R00209, EC 1.2.1.104). Catalysed by pyruvate dehydrogenase E1 component subunit alpha: 114534551; pyruvate dehydrogenase E1 component subunit beta: 114537583; dihydrolipoyl dehydrogenase: 114521513; pyruvate dehydrogenase E2 component (dihydrolipoyllysine-residue acetyltransferase): 114527488.
4) Enzyme N6-(dihydrolipoyl)lysine <=> Enzyme N6-(lipoyl)lysine. Reaction R07618 (114521513), as in step 6 of module M00009.

Further reactions:
* Acetyl-CoA + Oxaloacetate <=> Citrate. ATP + Citrate + CoA <=> ADP + Orthophosphate + Acetyl-CoA + Oxaloacetate (R00352, EC 2.3.3.8). Catalysed by ATP citrate (pro-S)-lyase: 114530732.
* Oxaloacetate => Phosphoenolpyruvate. GTP + Oxaloacetate <=> GDP + Phosphoenolpyruvate + CO2 (R00431, EC 4.1.1.32). Catalysed by phosphoenolpyruvate carboxykinase (GTP): 114517242, 114521865.
* Oxaloacetate => Phosphoenolpyruvate. ITP + Oxaloacetate <=> IDP + Phosphoenolpyruvate + CO2 (R00726, EC 4.1.1.32). Catalysed by phosphoenolpyruvate carboxykinase (GTP): 114517242, 114521865.
* Pyruvate => Oxaloacetate. ATP + Pyruvate + HCO3- <=> ADP + Orthophosphate + Oxaloacetate (R00344, EC 6.4.1.1). Catalysed by pyruvate carboxylase: 114520322.

Modules complete in this genome:
* Citrate cycle, first carbon oxidation, oxaloacetate => 2-oxoglutarate (M00010)
* Citrate cycle, second carbon oxidation, 2-oxoglutarate => oxaloacetate (M00011)
* Gluconeogenesis, oxaloacetate => fructose-6P (M00003)
* Citrate cycle (TCA cycle, Krebs cycle) (M00009)
* Pyruvate oxidation, pyruvate => acetyl-CoA (M00307)
